L-tryptophan degradation via kynurenine pathway in Streptomyces stelliscabiei

Class: Amino-acid degradation. Proteins placed by automatic annotation (unreviewed entries).

Sub-pathway: L-kynurenine from L-tryptophan
Step 1 of 2: tryptophan 2,3-dioxygenase (EC 1.13.11.11). Genes: kynA (H4687_005006, A0A8I0P7Y8)
  L-tryptophan + O2 = N-formyl-L-kynurenine [RHEA:24536]
